Fructose and mannose metabolism - Roseicyclus marinus
KEGG pathway rmai00051
Organism: Roseicyclus marinus (Prokaryotes > Bacteria > Alphaproteobacteria > Roseicyclus)
The steps and any description are KEGG's general ones. This genome's genes are matched to them by orthology.
Class: Metabolism > Carbohydrate metabolism

## GDP-Man biosynthesis, Fru-6P => GDP-Man (module M01000, complete in this genome)
1. D-Fructose 6-phosphate <=> D-Mannose 6-phosphate. D-Mannose 6-phosphate <=> D-Fructose 6-phosphate (R00772, EC 5.3.1.8). Catalysed by mannose-1-phosphate guanylyltransferase / mannose-6-phosphate isomerase: xanB (MACH21_03710).
2. D-Mannose 6-phosphate <=> D-Mannose 1-phosphate (R01818, EC 5.4.2.8). Catalysed by phosphomannomutase: manB (MACH21_21800).
3. D-Mannose 1-phosphate => GDP-mannose. GTP + D-Mannose 1-phosphate <=> Diphosphate + GDP-mannose (R00885, EC 2.7.7.13). Catalysed by mannose-1-phosphate guanylyltransferase / mannose-6-phosphate isomerase: xanB.

## Further reactions
* D-Fructose => D-Fructose 6-phosphate. ATP + D-Fructose <=> ADP + D-Fructose 6-phosphate (R00760, EC 2.7.1.4). Catalysed by fructokinase: MACH21_20220.
* D-Fructose 6-phosphate => D-Fructose 1,6-bisphosphate. ATP + D-Fructose 6-phosphate <=> ADP + D-Fructose 1,6-bisphosphate (R00756, EC 2.7.1.11). Catalysed by 6-phosphofructokinase 2: pfkB (MACH21_15630).
* D-Fructose 1,6-bisphosphate => D-Fructose 6-phosphate. D-Fructose 1,6-bisphosphate + H2O <=> D-Fructose 6-phosphate + Orthophosphate (R00762, EC 3.1.3.11). Catalysed by fructose-1,6-bisphosphatase II / sedoheptulose-1,7-bisphosphatase: MACH21_09470.
* D-Fructose 1,6-bisphosphate <=> D-Glyceraldehyde 3-phosphate. D-Fructose 1,6-bisphosphate <=> Glycerone phosphate + D-Glyceraldehyde 3-phosphate (R01068, EC 4.1.2.13). Catalysed by fructose-bisphosphate aldolase, class I: MACH21_12190; fructose-bisphosphate aldolase, class II: MACH21_16980.
* D-Glyceraldehyde 3-phosphate <=> Glycerone phosphate (R01015, EC 5.3.1.1). Catalysed by triosephosphate isomerase (TIM): cbbJ (MACH21_13030).
* D-Fructose 1-phosphate <=> Glycerone phosphate + D-Glyceraldehyde (R02568, EC 4.1.2.13). Catalysed by fructose-bisphosphate aldolase, class I: MACH21_12190; fructose-bisphosphate aldolase, class II: MACH21_16980.
* D-Mannose => D-Mannose 6-phosphate. Protein N(pi)-phospho-L-histidine + D-Mannose <=> Protein histidine + D-Mannose 6-phosphate (R02630, EC 2.7.1.191). Catalysed by mannose PTS system EIIA component: MACH21_30790.
* D-Sorbitol <=> D-Fructose. D-Sorbitol + NAD+ <=> D-Fructose + NADH + H+ (R00875, EC 1.1.1.-). Catalysed by galactitol 2-dehydrogenase / sorbitol dehydrogenase: smoS (MACH21_10050).
* L-Fuculose 1-phosphate => (S)-Lactaldehyde + Glycerone phosphate. L-Fuculose 1-phosphate <=> Glycerone phosphate + (S)-Lactaldehyde (R02262, EC 4.1.2.17). Catalysed by L-fuculose-phosphate aldolase: MACH21_03310.
* Mannitol <=> D-Fructose. Mannitol + NAD+ <=> D-Fructose + NADH + H+ (R00868, EC 1.1.1.67). Catalysed by mannitol 2-dehydrogenase: mtlK (MACH21_10060).

## Modules complete in this genome
* GDP-Man biosynthesis, Fru-6P => GDP-Man (M01000)
